Organism: Klebsiella pneumoniae sub pneumoniae MGH 78578 ATCC 700721, genome GCF_000016305.1 (Gammaproteobacteria); 17 of 23 orthologous groups of one pathway present.

- AroG1, 3-deoxy-D-arabino-heptulosonate 7-phosphate (DAHP) synthase (COG0722; EC 2.5.1.54): KPN_RS04075 (WP_002895086.1, 350 aa), KPN_RS11655 (WP_004180369.1, 348 aa), KPN_RS15680 (WP_002914114.1, 356 aa)
- AroB, 3-dehydroquinate synthetase (COG0337; EC 4.2.3.4): KPN_RS20320 (WP_015959090.1, 364 aa)
- AroD, 3-dehydroquinate dehydratase (COG0710; EC 4.2.1.10): KPN_RS00395 (WP_004177420.1, 251 aa)
- AroQ, 3-dehydroquinate dehydratase (COG0757; EC 4.2.1.10): KPN_RS19825 (WP_004144967.1, 150 aa)
- AroE, Shikimate 5-dehydrogenase (COG0169; EC 1.1.1.25): KPN_RS00405 (WP_002888460.1, 287 aa), KPN_RS02065 (WP_032434106.1, 273 aa), KPN_RS11465 (WP_015958587.1, 278 aa), KPN_RS19920 (WP_002919126.1, 272 aa), KPN_RS23695 (WP_004221827.1, 269 aa)
- AroK, Shikimate kinase (COG0703; EC 2.7.1.71): KPN_RS01780 (WP_002890276.1, 177 aa)
- AroA, 5-enolpyruvylshikimate-3-phosphate synthase (COG0128; EC 2.5.1.19): KPN_RS05040 (WP_012068507.1, 427 aa)
- AroC, Chorismate synthase (COG0082; EC 4.2.3.5): KPN_RS14590 (WP_002913342.1, 361 aa)
- PheA, Chorismate mutase (COG1605; EC 5.4.99.5): KPN_RS15665 (WP_004150975.1, 386 aa), KPN_RS15675 (WP_002914113.1, 373 aa)
- PheA2, Prephenate dehydratase (COG0077; EC 4.2.1.51): KPN_RS15665 (WP_004150975.1, 386 aa)
- TyrA, Prephenate dehydrogenase (COG0287; EC 1.3.1.12): KPN_RS15675 (WP_002914113.1, 373 aa)
- TrpE, Anthranilate/para-aminobenzoate synthases component I (COG0147): KPN_RS06730 (WP_004176488.1, 520 aa), KPN_RS12550 (WP_015958651.1, 451 aa)
- PabA, Anthranilate/para-aminobenzoate synthase component II (glutamine amidotransferase) (COG0512): KPN_RS20245 (WP_002920229.1, 187 aa)
- TrpD, Anthranilate phosphoribosyltransferase glycosyltransferase domain (COG0547; EC 2.4.2.18): KPN_RS04485 (WP_012068481.1, 322 aa)
- TrpF, Phosphoribosylanthranilate isomerase (COG0135; EC 5.3.1.24): KPN_RS06720 (WP_009484642.1, 452 aa)
- TrpC, Indole-3-glycerol phosphate synthase (COG0134; EC 4.1.1.48): KPN_RS06720 (WP_009484642.1, 452 aa)
- TrpB, Tryptophan synthase beta chain (COG0133; EC 4.2.1.20): KPN_RS06715 (WP_002901730.1, 397 aa)
Not found in this genome: AroGA (COG2876), AroG2 (COG3200), AroK2 (COG1685), AroH (COG4401), TrpA (COG0159), TrpB2 (COG1350)

Pathway or system: Aromatic amino acid biosynthesis.
